Chromatin organisation > nucleosome remodeling > ISWI chromatin remodeling complexes > ISWI-CDM complex > component DDP
Manihot esculenta, MapMan bin assignment (MapMan store resource 540)

Identifier: 12.4.2.2.1
Parent bin: Chromatin organisation > nucleosome remodeling > ISWI chromatin remodeling complexes > ISWI-CDM complex

Genes assigned to this bin (4):
LOC110630810, LOC110618321, LOC110626301, LOC110612815
